MapMan bin: Protein biosynthesis > translation elongation > eEF5 poly-P/G elongation factor activity
Species: Zostera marina
Database: MapMan bin assignment (PLAZA 5.0)
Identifier: 17.5.3
Parent bin: Protein biosynthesis > translation elongation
Child terms with annotated genes: Protein biosynthesis > translation elongation > eEF5 poly-P/G elongation factor activity > poly-P/G elongation factor (eEF5/eIF5A) (3); Protein biosynthesis > translation elongation > eEF5 poly-P/G elongation factor activity > regulatory eEF5 hypusination (2)

Protein biosynthesis > translation elongation > eEF5 poly-P/G elongation factor activity > poly-P/G elongation factor (eEF5/eIF5A) (3):
Zosma01g01560, Zosma03g12890, Zosma03g06420

Protein biosynthesis > translation elongation > eEF5 poly-P/G elongation factor activity > regulatory eEF5 hypusination (2):
- Zosma01g22010
- Zosma03g21290
